Regulon: augustus_masked-scaffold00362-abinit-gene-0.10 targets (part 2 of 21)
Species: Castanea mollissima
Database: PlantRegMap

Genes with the motif in their promoter, continued:
augustus_masked-scaffold01161-abinit-gene-0.4, augustus_masked-scaffold01161-abinit-gene-0.6, augustus_masked-scaffold01165-abinit-gene-0.2, augustus_masked-scaffold01165-abinit-gene-0.8, augustus_masked-scaffold01175-abinit-gene-0.3, augustus_masked-scaffold01182-abinit-gene-0.14, augustus_masked-scaffold01185-abinit-gene-0.12, augustus_masked-scaffold01186-abinit-gene-0.12, augustus_masked-scaffold01187-abinit-gene-0.8, augustus_masked-scaffold01193-abinit-gene-0.6, augustus_masked-scaffold01201-abinit-gene-0.1, augustus_masked-scaffold01201-abinit-gene-0.9, augustus_masked-scaffold01204-abinit-gene-0.17, augustus_masked-scaffold01213-abinit-gene-0.2, augustus_masked-scaffold01224-abinit-gene-0.0, augustus_masked-scaffold01224-abinit-gene-0.10, augustus_masked-scaffold01226-abinit-gene-0.10, augustus_masked-scaffold01226-abinit-gene-0.11, augustus_masked-scaffold01226-abinit-gene-0.6, augustus_masked-scaffold01231-abinit-gene-0.10, augustus_masked-scaffold01232-abinit-gene-0.6, augustus_masked-scaffold01234-abinit-gene-0.4, augustus_masked-scaffold01239-abinit-gene-0.10, augustus_masked-scaffold01239-abinit-gene-0.4, augustus_masked-scaffold01250-abinit-gene-0.10,
augustus_masked-scaffold01251-abinit-gene-0.9, augustus_masked-scaffold01267-abinit-gene-0.3, augustus_masked-scaffold01268-abinit-gene-0.6, augustus_masked-scaffold01270-abinit-gene-0.7, augustus_masked-scaffold01275-abinit-gene-0.4, augustus_masked-scaffold01277-abinit-gene-0.2, augustus_masked-scaffold01277-abinit-gene-0.3, augustus_masked-scaffold01278-abinit-gene-0.0, augustus_masked-scaffold01281-abinit-gene-0.4, augustus_masked-scaffold01281-abinit-gene-0.6, augustus_masked-scaffold01282-abinit-gene-0.0, augustus_masked-scaffold01286-abinit-gene-0.4, augustus_masked-scaffold01287-abinit-gene-0.0, augustus_masked-scaffold01287-abinit-gene-0.10, augustus_masked-scaffold01288-abinit-gene-0.2, augustus_masked-scaffold01291-abinit-gene-0.8, augustus_masked-scaffold01291-abinit-gene-0.9, augustus_masked-scaffold01293-abinit-gene-0.2, augustus_masked-scaffold01294-abinit-gene-0.9, augustus_masked-scaffold01296-abinit-gene-0.5, augustus_masked-scaffold01305-abinit-gene-0.3, augustus_masked-scaffold01308-abinit-gene-0.7, augustus_masked-scaffold01312-abinit-gene-0.11, augustus_masked-scaffold01317-abinit-gene-0.10, augustus_masked-scaffold01322-abinit-gene-0.7,
augustus_masked-scaffold01323-abinit-gene-0.6, augustus_masked-scaffold01324-abinit-gene-0.13, augustus_masked-scaffold01325-abinit-gene-0.9, augustus_masked-scaffold01326-abinit-gene-0.0, augustus_masked-scaffold01326-abinit-gene-0.4, augustus_masked-scaffold01335-abinit-gene-0.13, augustus_masked-scaffold01337-abinit-gene-0.8, augustus_masked-scaffold01338-abinit-gene-0.13, augustus_masked-scaffold01347-abinit-gene-0.0, augustus_masked-scaffold01347-abinit-gene-0.14, augustus_masked-scaffold01359-abinit-gene-0.2, augustus_masked-scaffold01359-abinit-gene-0.5, augustus_masked-scaffold01359-abinit-gene-0.6, augustus_masked-scaffold01362-abinit-gene-0.1, augustus_masked-scaffold01369-abinit-gene-0.4, augustus_masked-scaffold01371-abinit-gene-0.8, augustus_masked-scaffold01372-abinit-gene-0.2, augustus_masked-scaffold01375-abinit-gene-0.10, augustus_masked-scaffold01375-abinit-gene-0.8, augustus_masked-scaffold01377-abinit-gene-0.7, augustus_masked-scaffold01381-abinit-gene-0.10, augustus_masked-scaffold01385-abinit-gene-0.9, augustus_masked-scaffold01394-abinit-gene-0.9, augustus_masked-scaffold01404-abinit-gene-0.6, augustus_masked-scaffold01408-abinit-gene-0.10,
augustus_masked-scaffold01414-abinit-gene-0.4, augustus_masked-scaffold01415-abinit-gene-0.2, augustus_masked-scaffold01417-abinit-gene-0.3, augustus_masked-scaffold01426-abinit-gene-0.10, augustus_masked-scaffold01426-abinit-gene-0.6, augustus_masked-scaffold01432-abinit-gene-0.14, augustus_masked-scaffold01444-abinit-gene-0.8, augustus_masked-scaffold01444-abinit-gene-0.9, augustus_masked-scaffold01448-abinit-gene-0.6, augustus_masked-scaffold01451-abinit-gene-0.1, augustus_masked-scaffold01454-abinit-gene-0.7, augustus_masked-scaffold01457-abinit-gene-0.4, augustus_masked-scaffold01462-abinit-gene-0.6, augustus_masked-scaffold01462-abinit-gene-0.7, augustus_masked-scaffold01467-abinit-gene-0.17, augustus_masked-scaffold01468-abinit-gene-0.5, augustus_masked-scaffold01474-abinit-gene-0.3, augustus_masked-scaffold01488-abinit-gene-0.14, augustus_masked-scaffold01489-abinit-gene-0.1, augustus_masked-scaffold01489-abinit-gene-0.5, augustus_masked-scaffold01489-abinit-gene-0.8, augustus_masked-scaffold01491-abinit-gene-0.3, augustus_masked-scaffold01494-abinit-gene-0.11, augustus_masked-scaffold01495-abinit-gene-0.14, augustus_masked-scaffold01501-abinit-gene-0.5,
augustus_masked-scaffold01506-abinit-gene-0.0, augustus_masked-scaffold01506-abinit-gene-0.6, augustus_masked-scaffold01509-abinit-gene-0.1, augustus_masked-scaffold01510-abinit-gene-0.8, augustus_masked-scaffold01515-abinit-gene-0.11, augustus_masked-scaffold01516-abinit-gene-0.10, augustus_masked-scaffold01516-abinit-gene-0.6, augustus_masked-scaffold01518-abinit-gene-0.4, augustus_masked-scaffold01534-abinit-gene-0.2, augustus_masked-scaffold01535-abinit-gene-0.10, augustus_masked-scaffold01541-abinit-gene-0.10, augustus_masked-scaffold01548-abinit-gene-0.13, augustus_masked-scaffold01552-abinit-gene-0.8, augustus_masked-scaffold01553-abinit-gene-0.2, augustus_masked-scaffold01560-abinit-gene-0.6, augustus_masked-scaffold01563-abinit-gene-0.1, augustus_masked-scaffold01564-abinit-gene-0.9, augustus_masked-scaffold01569-abinit-gene-0.4, augustus_masked-scaffold01584-abinit-gene-0.2, augustus_masked-scaffold01586-abinit-gene-0.4, augustus_masked-scaffold01596-abinit-gene-0.13, augustus_masked-scaffold01596-abinit-gene-0.14, augustus_masked-scaffold01596-abinit-gene-0.8, augustus_masked-scaffold01598-abinit-gene-0.6, augustus_masked-scaffold01602-abinit-gene-0.0,
augustus_masked-scaffold01605-abinit-gene-0.11, augustus_masked-scaffold01614-abinit-gene-0.5, augustus_masked-scaffold01616-abinit-gene-0.4, augustus_masked-scaffold01616-abinit-gene-0.8, augustus_masked-scaffold01620-abinit-gene-0.4, augustus_masked-scaffold01621-abinit-gene-0.11, augustus_masked-scaffold01629-abinit-gene-0.6, augustus_masked-scaffold01632-abinit-gene-0.6, augustus_masked-scaffold01633-abinit-gene-0.4, augustus_masked-scaffold01636-abinit-gene-0.7, augustus_masked-scaffold01642-abinit-gene-0.5, augustus_masked-scaffold01652-abinit-gene-0.2, augustus_masked-scaffold01655-abinit-gene-0.6, augustus_masked-scaffold01658-abinit-gene-0.7, augustus_masked-scaffold01668-abinit-gene-0.4, augustus_masked-scaffold01668-abinit-gene-0.5, augustus_masked-scaffold01670-abinit-gene-0.5, augustus_masked-scaffold01671-abinit-gene-0.2, augustus_masked-scaffold01672-abinit-gene-0.1, augustus_masked-scaffold01672-abinit-gene-0.2, augustus_masked-scaffold01678-abinit-gene-0.1, augustus_masked-scaffold01678-abinit-gene-0.2, augustus_masked-scaffold01679-abinit-gene-0.4, augustus_masked-scaffold01687-abinit-gene-0.5, augustus_masked-scaffold01690-abinit-gene-0.0,
augustus_masked-scaffold01690-abinit-gene-0.6, augustus_masked-scaffold01694-abinit-gene-0.11, augustus_masked-scaffold01700-abinit-gene-0.7, augustus_masked-scaffold01703-abinit-gene-0.1, augustus_masked-scaffold01703-abinit-gene-0.7, augustus_masked-scaffold01704-abinit-gene-0.1, augustus_masked-scaffold01706-abinit-gene-0.1, augustus_masked-scaffold01710-abinit-gene-0.3, augustus_masked-scaffold01710-abinit-gene-0.4, augustus_masked-scaffold01713-abinit-gene-0.5, augustus_masked-scaffold01722-abinit-gene-0.1, augustus_masked-scaffold01724-abinit-gene-0.8, augustus_masked-scaffold01727-abinit-gene-0.2, augustus_masked-scaffold01727-abinit-gene-0.8, augustus_masked-scaffold01734-abinit-gene-0.4, augustus_masked-scaffold01737-abinit-gene-0.8, augustus_masked-scaffold01739-abinit-gene-0.2, augustus_masked-scaffold01744-abinit-gene-0.11, augustus_masked-scaffold01744-abinit-gene-0.13, augustus_masked-scaffold01744-abinit-gene-0.9, augustus_masked-scaffold01748-abinit-gene-0.1, augustus_masked-scaffold01748-abinit-gene-0.5, augustus_masked-scaffold01754-abinit-gene-0.6, augustus_masked-scaffold01757-abinit-gene-0.8, augustus_masked-scaffold01764-abinit-gene-0.5,
augustus_masked-scaffold01767-abinit-gene-0.6, augustus_masked-scaffold01768-abinit-gene-0.5, augustus_masked-scaffold01770-abinit-gene-0.6, augustus_masked-scaffold01772-abinit-gene-0.3, augustus_masked-scaffold01775-abinit-gene-0.7, augustus_masked-scaffold01777-abinit-gene-0.14, augustus_masked-scaffold01777-abinit-gene-0.4, augustus_masked-scaffold01782-abinit-gene-0.4, augustus_masked-scaffold01784-abinit-gene-0.4, augustus_masked-scaffold01785-abinit-gene-0.11, augustus_masked-scaffold01785-abinit-gene-0.2, augustus_masked-scaffold01787-abinit-gene-0.0, augustus_masked-scaffold01788-abinit-gene-0.6, augustus_masked-scaffold01792-abinit-gene-0.4, augustus_masked-scaffold01793-abinit-gene-0.2, augustus_masked-scaffold01796-abinit-gene-0.8, augustus_masked-scaffold01796-abinit-gene-0.9, augustus_masked-scaffold01797-abinit-gene-0.9, augustus_masked-scaffold01800-abinit-gene-0.8, augustus_masked-scaffold01805-abinit-gene-0.0, augustus_masked-scaffold01816-abinit-gene-0.0, augustus_masked-scaffold01823-abinit-gene-0.0, augustus_masked-scaffold01823-abinit-gene-0.5, augustus_masked-scaffold01826-abinit-gene-0.0, augustus_masked-scaffold01832-abinit-gene-0.5,
augustus_masked-scaffold01833-abinit-gene-0.1, augustus_masked-scaffold01836-abinit-gene-0.4, augustus_masked-scaffold01838-abinit-gene-0.11, augustus_masked-scaffold01838-abinit-gene-0.5, augustus_masked-scaffold01840-abinit-gene-0.12, augustus_masked-scaffold01840-abinit-gene-0.7, augustus_masked-scaffold01845-abinit-gene-0.6, augustus_masked-scaffold01847-abinit-gene-0.0, augustus_masked-scaffold01849-abinit-gene-0.2, augustus_masked-scaffold01853-abinit-gene-0.4, augustus_masked-scaffold01854-abinit-gene-0.4, augustus_masked-scaffold01857-abinit-gene-0.2, augustus_masked-scaffold01857-abinit-gene-0.5, augustus_masked-scaffold01858-abinit-gene-0.8, augustus_masked-scaffold01859-abinit-gene-0.5, augustus_masked-scaffold01860-abinit-gene-0.3, augustus_masked-scaffold01861-abinit-gene-0.8, augustus_masked-scaffold01862-abinit-gene-0.8, augustus_masked-scaffold01865-abinit-gene-0.2, augustus_masked-scaffold01872-abinit-gene-0.3, augustus_masked-scaffold01872-abinit-gene-0.7, augustus_masked-scaffold01872-abinit-gene-0.8, augustus_masked-scaffold01879-abinit-gene-0.1, augustus_masked-scaffold01880-abinit-gene-0.5, augustus_masked-scaffold01894-abinit-gene-0.0,
augustus_masked-scaffold01894-abinit-gene-0.2, augustus_masked-scaffold01899-abinit-gene-0.2, augustus_masked-scaffold01900-abinit-gene-0.15, augustus_masked-scaffold01900-abinit-gene-0.8, augustus_masked-scaffold01903-abinit-gene-0.7, augustus_masked-scaffold01905-abinit-gene-0.0, augustus_masked-scaffold01911-abinit-gene-0.0, augustus_masked-scaffold01915-abinit-gene-0.10, augustus_masked-scaffold01916-abinit-gene-0.2, augustus_masked-scaffold01919-abinit-gene-0.8, augustus_masked-scaffold01922-abinit-gene-0.6, augustus_masked-scaffold01925-abinit-gene-0.9, augustus_masked-scaffold01926-abinit-gene-0.1, augustus_masked-scaffold01927-abinit-gene-0.0, augustus_masked-scaffold01931-abinit-gene-0.0, augustus_masked-scaffold01933-abinit-gene-0.1, augustus_masked-scaffold01934-abinit-gene-0.3, augustus_masked-scaffold01936-abinit-gene-0.2, augustus_masked-scaffold01939-abinit-gene-0.7, augustus_masked-scaffold01945-abinit-gene-0.11, augustus_masked-scaffold01953-abinit-gene-0.6, augustus_masked-scaffold01963-abinit-gene-0.11, augustus_masked-scaffold01963-abinit-gene-0.12, augustus_masked-scaffold01964-abinit-gene-0.2, augustus_masked-scaffold01966-abinit-gene-0.15,
augustus_masked-scaffold01968-abinit-gene-0.1, augustus_masked-scaffold01968-abinit-gene-0.4, augustus_masked-scaffold01970-abinit-gene-0.14, augustus_masked-scaffold01972-abinit-gene-0.10, augustus_masked-scaffold01972-abinit-gene-0.2, augustus_masked-scaffold01974-abinit-gene-0.8, augustus_masked-scaffold01976-abinit-gene-0.13, augustus_masked-scaffold01984-abinit-gene-0.1, augustus_masked-scaffold02014-abinit-gene-0.10, augustus_masked-scaffold02014-abinit-gene-0.5, augustus_masked-scaffold02017-abinit-gene-0.6, augustus_masked-scaffold02019-abinit-gene-0.7, augustus_masked-scaffold02020-abinit-gene-0.3, augustus_masked-scaffold02027-abinit-gene-0.12, augustus_masked-scaffold02027-abinit-gene-0.4, augustus_masked-scaffold02037-abinit-gene-0.3, augustus_masked-scaffold02040-abinit-gene-0.6, augustus_masked-scaffold02043-abinit-gene-0.8, augustus_masked-scaffold02044-abinit-gene-0.8, augustus_masked-scaffold02044-abinit-gene-0.9, augustus_masked-scaffold02045-abinit-gene-0.7, augustus_masked-scaffold02046-abinit-gene-0.5, augustus_masked-scaffold02048-abinit-gene-0.0, augustus_masked-scaffold02049-abinit-gene-0.7, augustus_masked-scaffold02053-abinit-gene-0.8,
augustus_masked-scaffold02054-abinit-gene-0.10, augustus_masked-scaffold02058-abinit-gene-0.12, augustus_masked-scaffold02060-abinit-gene-0.3, augustus_masked-scaffold02073-abinit-gene-0.8, augustus_masked-scaffold02074-abinit-gene-0.6, augustus_masked-scaffold02081-abinit-gene-0.1, augustus_masked-scaffold02092-abinit-gene-0.14, augustus_masked-scaffold02094-abinit-gene-0.7, augustus_masked-scaffold02098-abinit-gene-0.6, augustus_masked-scaffold02099-abinit-gene-0.5, augustus_masked-scaffold02105-abinit-gene-0.7, augustus_masked-scaffold02107-abinit-gene-0.2, augustus_masked-scaffold02107-abinit-gene-0.3, augustus_masked-scaffold02108-abinit-gene-0.0, augustus_masked-scaffold02108-abinit-gene-0.4, augustus_masked-scaffold02110-abinit-gene-0.0, augustus_masked-scaffold02110-abinit-gene-0.1, augustus_masked-scaffold02118-abinit-gene-0.1, augustus_masked-scaffold02122-abinit-gene-0.2, augustus_masked-scaffold02133-abinit-gene-0.6, augustus_masked-scaffold02135-abinit-gene-0.0, augustus_masked-scaffold02139-abinit-gene-0.7, augustus_masked-scaffold02142-abinit-gene-0.2, augustus_masked-scaffold02143-abinit-gene-0.9, augustus_masked-scaffold02147-abinit-gene-0.4,
augustus_masked-scaffold02151-abinit-gene-0.4, augustus_masked-scaffold02152-abinit-gene-0.5, augustus_masked-scaffold02154-abinit-gene-0.4, augustus_masked-scaffold02163-abinit-gene-0.3, augustus_masked-scaffold02167-abinit-gene-0.5, augustus_masked-scaffold02171-abinit-gene-0.4, augustus_masked-scaffold02172-abinit-gene-0.1, augustus_masked-scaffold02175-abinit-gene-0.2, augustus_masked-scaffold02184-abinit-gene-0.5, augustus_masked-scaffold02190-abinit-gene-0.1, augustus_masked-scaffold02195-abinit-gene-0.0, augustus_masked-scaffold02196-abinit-gene-0.4, augustus_masked-scaffold02198-abinit-gene-0.2, augustus_masked-scaffold02198-abinit-gene-0.3, augustus_masked-scaffold02212-abinit-gene-0.7, augustus_masked-scaffold02224-abinit-gene-0.3, augustus_masked-scaffold02226-abinit-gene-0.0, augustus_masked-scaffold02242-abinit-gene-0.4, augustus_masked-scaffold02246-abinit-gene-0.8, augustus_masked-scaffold02255-abinit-gene-0.0, augustus_masked-scaffold02258-abinit-gene-0.11, augustus_masked-scaffold02259-abinit-gene-0.4, augustus_masked-scaffold02264-abinit-gene-0.7, augustus_masked-scaffold02272-abinit-gene-0.2, augustus_masked-scaffold02272-abinit-gene-0.5,
augustus_masked-scaffold02273-abinit-gene-0.7, augustus_masked-scaffold02276-abinit-gene-0.3, augustus_masked-scaffold02279-abinit-gene-0.1, augustus_masked-scaffold02286-abinit-gene-0.10, augustus_masked-scaffold02291-abinit-gene-0.0, augustus_masked-scaffold02291-abinit-gene-0.2, augustus_masked-scaffold02300-abinit-gene-0.1, augustus_masked-scaffold02302-abinit-gene-0.10, augustus_masked-scaffold02306-abinit-gene-0.10, augustus_masked-scaffold02311-abinit-gene-0.10, augustus_masked-scaffold02317-abinit-gene-0.7, augustus_masked-scaffold02329-abinit-gene-0.0, augustus_masked-scaffold02334-abinit-gene-0.1, augustus_masked-scaffold02337-abinit-gene-0.5, augustus_masked-scaffold02344-abinit-gene-0.5, augustus_masked-scaffold02345-abinit-gene-0.2, augustus_masked-scaffold02346-abinit-gene-0.0, augustus_masked-scaffold02350-abinit-gene-0.0, augustus_masked-scaffold02357-abinit-gene-0.10, augustus_masked-scaffold02358-abinit-gene-0.5, augustus_masked-scaffold02362-abinit-gene-0.3, augustus_masked-scaffold02364-abinit-gene-0.0, augustus_masked-scaffold02371-abinit-gene-0.3, augustus_masked-scaffold02375-abinit-gene-0.4, augustus_masked-scaffold02375-abinit-gene-0.9,
augustus_masked-scaffold02378-abinit-gene-0.4, augustus_masked-scaffold02381-abinit-gene-0.3, augustus_masked-scaffold02392-abinit-gene-0.0, augustus_masked-scaffold02392-abinit-gene-0.1, augustus_masked-scaffold02392-abinit-gene-0.3, augustus_masked-scaffold02401-abinit-gene-0.3, augustus_masked-scaffold02406-abinit-gene-0.9, augustus_masked-scaffold02412-abinit-gene-0.2, augustus_masked-scaffold02412-abinit-gene-0.7, augustus_masked-scaffold02412-abinit-gene-0.8, augustus_masked-scaffold02414-abinit-gene-0.0, augustus_masked-scaffold02416-abinit-gene-0.10, augustus_masked-scaffold02416-abinit-gene-0.6, augustus_masked-scaffold02418-abinit-gene-0.5, augustus_masked-scaffold02418-abinit-gene-0.6, augustus_masked-scaffold02422-abinit-gene-0.5, augustus_masked-scaffold02423-abinit-gene-0.3, augustus_masked-scaffold02426-abinit-gene-0.7, augustus_masked-scaffold02427-abinit-gene-0.12, augustus_masked-scaffold02432-abinit-gene-0.2, augustus_masked-scaffold02452-abinit-gene-0.0, augustus_masked-scaffold02457-abinit-gene-0.6, augustus_masked-scaffold02459-abinit-gene-0.7, augustus_masked-scaffold02461-abinit-gene-0.0, augustus_masked-scaffold02463-abinit-gene-0.2,
augustus_masked-scaffold02463-abinit-gene-0.3, augustus_masked-scaffold02466-abinit-gene-0.2, augustus_masked-scaffold02466-abinit-gene-0.7, augustus_masked-scaffold02467-abinit-gene-0.3, augustus_masked-scaffold02468-abinit-gene-0.3, augustus_masked-scaffold02472-abinit-gene-0.7, augustus_masked-scaffold02481-abinit-gene-0.6, augustus_masked-scaffold02485-abinit-gene-0.7, augustus_masked-scaffold02488-abinit-gene-0.12, augustus_masked-scaffold02490-abinit-gene-0.7, augustus_masked-scaffold02499-abinit-gene-0.0, augustus_masked-scaffold02499-abinit-gene-0.12, augustus_masked-scaffold02500-abinit-gene-0.2, augustus_masked-scaffold02500-abinit-gene-0.4, augustus_masked-scaffold02503-abinit-gene-0.3, augustus_masked-scaffold02507-abinit-gene-0.5, augustus_masked-scaffold02514-abinit-gene-0.1, augustus_masked-scaffold02527-abinit-gene-0.2, augustus_masked-scaffold02529-abinit-gene-0.2, augustus_masked-scaffold02530-abinit-gene-0.4, augustus_masked-scaffold02543-abinit-gene-0.0, augustus_masked-scaffold02543-abinit-gene-0.6, augustus_masked-scaffold02544-abinit-gene-0.0, augustus_masked-scaffold02550-abinit-gene-0.5, augustus_masked-scaffold02550-abinit-gene-0.7,
augustus_masked-scaffold02561-abinit-gene-0.5, augustus_masked-scaffold02562-abinit-gene-0.1, augustus_masked-scaffold02562-abinit-gene-0.2, augustus_masked-scaffold02562-abinit-gene-0.5, augustus_masked-scaffold02563-abinit-gene-0.4, augustus_masked-scaffold02564-abinit-gene-0.1, augustus_masked-scaffold02567-abinit-gene-0.3, augustus_masked-scaffold02569-abinit-gene-0.5, augustus_masked-scaffold02570-abinit-gene-0.6, augustus_masked-scaffold02571-abinit-gene-0.1, augustus_masked-scaffold02573-abinit-gene-0.8, augustus_masked-scaffold02580-abinit-gene-0.9, augustus_masked-scaffold02584-abinit-gene-0.6, augustus_masked-scaffold02588-abinit-gene-0.3, augustus_masked-scaffold02599-abinit-gene-0.0, augustus_masked-scaffold02605-abinit-gene-0.0, augustus_masked-scaffold02611-abinit-gene-0.0, augustus_masked-scaffold02611-abinit-gene-0.4, augustus_masked-scaffold02611-abinit-gene-0.5, augustus_masked-scaffold02614-abinit-gene-0.3, augustus_masked-scaffold02619-abinit-gene-0.7, augustus_masked-scaffold02620-abinit-gene-0.1, augustus_masked-scaffold02626-abinit-gene-0.7, augustus_masked-scaffold02628-abinit-gene-0.6, augustus_masked-scaffold02633-abinit-gene-0.0,
augustus_masked-scaffold02633-abinit-gene-0.5, augustus_masked-scaffold02635-abinit-gene-0.0, augustus_masked-scaffold02635-abinit-gene-0.2, augustus_masked-scaffold02635-abinit-gene-0.3, augustus_masked-scaffold02636-abinit-gene-0.17, augustus_masked-scaffold02643-abinit-gene-0.2, augustus_masked-scaffold02647-abinit-gene-0.2, augustus_masked-scaffold02650-abinit-gene-0.6, augustus_masked-scaffold02657-abinit-gene-0.5, augustus_masked-scaffold02657-abinit-gene-0.6, augustus_masked-scaffold02665-abinit-gene-0.2, augustus_masked-scaffold02667-abinit-gene-0.3, augustus_masked-scaffold02669-abinit-gene-0.0, augustus_masked-scaffold02670-abinit-gene-0.0, augustus_masked-scaffold02682-abinit-gene-0.7, augustus_masked-scaffold02686-abinit-gene-0.1, augustus_masked-scaffold02688-abinit-gene-0.2, augustus_masked-scaffold02688-abinit-gene-0.7, augustus_masked-scaffold02692-abinit-gene-0.7, augustus_masked-scaffold02693-abinit-gene-0.1, augustus_masked-scaffold02694-abinit-gene-0.6, augustus_masked-scaffold02698-abinit-gene-0.4, augustus_masked-scaffold02709-abinit-gene-0.4, augustus_masked-scaffold02712-abinit-gene-0.5, augustus_masked-scaffold02714-abinit-gene-0.8,
augustus_masked-scaffold02717-abinit-gene-0.2, augustus_masked-scaffold02717-abinit-gene-0.4, augustus_masked-scaffold02725-abinit-gene-0.7, augustus_masked-scaffold02728-abinit-gene-0.7, augustus_masked-scaffold02729-abinit-gene-0.1, augustus_masked-scaffold02729-abinit-gene-0.2, augustus_masked-scaffold02730-abinit-gene-0.6, augustus_masked-scaffold02734-abinit-gene-0.0, augustus_masked-scaffold02734-abinit-gene-0.2, augustus_masked-scaffold02737-abinit-gene-0.5, augustus_masked-scaffold02741-abinit-gene-0.8, augustus_masked-scaffold02749-abinit-gene-0.4, augustus_masked-scaffold02749-abinit-gene-0.6, augustus_masked-scaffold02758-abinit-gene-0.2, augustus_masked-scaffold02758-abinit-gene-0.3, augustus_masked-scaffold02763-abinit-gene-0.0, augustus_masked-scaffold02768-abinit-gene-0.6, augustus_masked-scaffold02769-abinit-gene-0.1, augustus_masked-scaffold02769-abinit-gene-0.7, augustus_masked-scaffold02771-abinit-gene-0.2, augustus_masked-scaffold02778-abinit-gene-0.6, augustus_masked-scaffold02780-abinit-gene-0.2, augustus_masked-scaffold02781-abinit-gene-0.0, augustus_masked-scaffold02783-abinit-gene-0.1, augustus_masked-scaffold02788-abinit-gene-0.3,
augustus_masked-scaffold02789-abinit-gene-0.0, augustus_masked-scaffold02811-abinit-gene-0.3, augustus_masked-scaffold02813-abinit-gene-0.2, augustus_masked-scaffold02816-abinit-gene-0.3, augustus_masked-scaffold02823-abinit-gene-0.3, augustus_masked-scaffold02840-abinit-gene-0.0, augustus_masked-scaffold02847-abinit-gene-0.5, augustus_masked-scaffold02849-abinit-gene-0.1, augustus_masked-scaffold02853-abinit-gene-0.0, augustus_masked-scaffold02853-abinit-gene-0.1, augustus_masked-scaffold02853-abinit-gene-0.4, augustus_masked-scaffold02855-abinit-gene-0.1, augustus_masked-scaffold02865-abinit-gene-0.0, augustus_masked-scaffold02865-abinit-gene-0.10, augustus_masked-scaffold02865-abinit-gene-0.6, augustus_masked-scaffold02867-abinit-gene-0.1, augustus_masked-scaffold02876-abinit-gene-0.2, augustus_masked-scaffold02889-abinit-gene-0.7, augustus_masked-scaffold02891-abinit-gene-0.13, augustus_masked-scaffold02891-abinit-gene-0.8, augustus_masked-scaffold02904-abinit-gene-0.0, augustus_masked-scaffold02907-abinit-gene-0.9, augustus_masked-scaffold02910-abinit-gene-0.0, augustus_masked-scaffold02919-abinit-gene-0.0, augustus_masked-scaffold02923-abinit-gene-0.10,
augustus_masked-scaffold02925-abinit-gene-0.0, augustus_masked-scaffold02939-abinit-gene-0.1, augustus_masked-scaffold02940-abinit-gene-0.7, augustus_masked-scaffold02941-abinit-gene-0.7, augustus_masked-scaffold02942-abinit-gene-0.3, augustus_masked-scaffold02946-abinit-gene-0.1, augustus_masked-scaffold02946-abinit-gene-0.6, augustus_masked-scaffold02949-abinit-gene-0.5, augustus_masked-scaffold02957-abinit-gene-0.7, augustus_masked-scaffold02960-abinit-gene-0.1, augustus_masked-scaffold02960-abinit-gene-0.3, augustus_masked-scaffold02963-abinit-gene-0.7, augustus_masked-scaffold02964-abinit-gene-0.3, augustus_masked-scaffold02965-abinit-gene-0.4, augustus_masked-scaffold02994-abinit-gene-0.4, augustus_masked-scaffold02995-abinit-gene-0.4, augustus_masked-scaffold03009-abinit-gene-0.1, augustus_masked-scaffold03010-abinit-gene-0.0, augustus_masked-scaffold03013-abinit-gene-0.3, augustus_masked-scaffold03013-abinit-gene-0.4, augustus_masked-scaffold03014-abinit-gene-0.0, augustus_masked-scaffold03019-abinit-gene-0.1, augustus_masked-scaffold03033-abinit-gene-0.1, augustus_masked-scaffold03035-abinit-gene-0.1, augustus_masked-scaffold03038-abinit-gene-0.1,
augustus_masked-scaffold03049-abinit-gene-0.5, augustus_masked-scaffold03067-abinit-gene-0.11, augustus_masked-scaffold03069-abinit-gene-0.2, augustus_masked-scaffold03074-abinit-gene-0.4, augustus_masked-scaffold03083-abinit-gene-0.13, augustus_masked-scaffold03092-abinit-gene-0.4, augustus_masked-scaffold03099-abinit-gene-0.6, augustus_masked-scaffold03101-abinit-gene-0.7, augustus_masked-scaffold03103-abinit-gene-0.3, augustus_masked-scaffold03107-abinit-gene-0.1, augustus_masked-scaffold03111-abinit-gene-0.4, augustus_masked-scaffold03112-abinit-gene-0.0, augustus_masked-scaffold03115-abinit-gene-0.1, augustus_masked-scaffold03121-abinit-gene-0.0, augustus_masked-scaffold03126-abinit-gene-0.8, augustus_masked-scaffold03127-abinit-gene-0.1, augustus_masked-scaffold03128-abinit-gene-0.4, augustus_masked-scaffold03130-abinit-gene-0.0, augustus_masked-scaffold03132-abinit-gene-0.6, augustus_masked-scaffold03139-abinit-gene-0.0, augustus_masked-scaffold03149-abinit-gene-0.0, augustus_masked-scaffold03151-abinit-gene-0.0, augustus_masked-scaffold03156-abinit-gene-0.8, augustus_masked-scaffold03163-abinit-gene-0.1, augustus_masked-scaffold03181-abinit-gene-0.7
